Organism: Trametes pubescens. Proteins placed by automatic annotation (unreviewed entries).

Sub-pathway: GMP from XMP (L-Gln route)
Step 1 of 1: GMP synthase (glutamine-hydrolyzing) (EC 6.3.5.2). Genes: TRAPUB_7040 (A0A1M2V4J6)
  XMP + L-glutamine + ATP + H2O = GMP + L-glutamate + AMP + diphosphate + 2 H(+) [RHEA:11680]

Pathway: GMP biosynthesis (purine metabolism) in Trametes pubescens.
